# Coenzyme metabolism > tetrahydrofolate metabolism > tetrahydrofolate deformylase (PURU)

Organism: Oryza sativa Kitaake
Source: MapMan bin assignment (PLAZA 5.0)

Genes assigned to this bin (1):
- OsKitaake03g002400

Identifier: 7.5.9
Parent bin: Coenzyme metabolism > tetrahydrofolate metabolism
